L-arginine degradation via ADI pathway in Streptomyces thermolilacinus SPC6

Class: Amino-acid degradation. Proteins placed by automatic annotation (unreviewed entries).

Sub-pathway: carbamoyl phosphate from L-arginine
Step 1 of 2: arginine deiminase (EC 3.5.3.6). Genes: arcA (J116_004805, A0A1D3DNJ5)
  L-arginine + H2O = L-citrulline + NH4(+) [RHEA:19597]
